Phosphatidylglycerol biosynthesis in Anaplasma marginale str. Florida

Class: Phospholipid metabolism. Proteins placed by automatic annotation (unreviewed entries).

Sub-pathway: phosphatidylglycerol from CDP-diacylglycerol
Step 2 of 2: phosphatidylglycerophosphatase (EC 3.1.3.27). Genes: pgpA (AMF_227, B9KHZ1)
  a 1,2-diacyl-sn-glycero-3-phospho-(1'-sn-glycero-3'-phosphate) + H2O = a 1,2-diacyl-sn-glycero-3-phospho-(1'-sn-glycerol) + phosphate [RHEA:33751]
